Organism: Davidia involucrata
Source: MapMan bin assignment (PLAZA 5.0)

Genes assigned to this bin (13):
Dinv02107, Dinv02598, Dinv05479, Dinv11577, Dinv12513, Dinv13333, Dinv14969, Dinv24176, Dinv29436, Dinv29872, Dinv34124, Dinv37032, Dinv43831

MapMan bin: Enzyme classification > EC_2 transferases > EC_2.5 transferase transferring alkyl or aryl group, other than methyl group
Identifier: 50.2.5
Parent bin: Enzyme classification > EC_2 transferases
